Pathway: Butanoate metabolism - Paenibacillus azoreducens
KEGG pathway pazr00650
Organism: Paenibacillus azoreducens (Prokaryotes > Bacteria > Bacilli > Paenibacillus)
Derived from the reference map by orthology, which does not show that the pathway is active here.
Only part of this genome's gene assignments is listed here.
Class: Metabolism > Carbohydrate metabolism

Reactions
Succinate <=> Fumarate. Quinone + Succinate <=> Hydroquinone + Fumarate (R02164, EC 1.3.5.1). Catalysed by succinate dehydrogenase iron-sulfur subunit: sdhB (PAJ34TS1_15160).
Pyruvate => (S)-2-Acetolactate. (S)-2-Acetolactate + CO2 <=> 2 Pyruvate (R00226, EC 2.2.1.6). Catalysed by acetolactate synthase I/III small subunit: ilvN (PAJ34TS1_52580).
